A KEGG organism pathway
Organism: Pseudodesulfovibrio aespoeensis (Prokaryotes > Bacteria > Thermodesulfobacteriota > Pseudodesulfovibrio)
The steps and any description are KEGG's general ones. This genome's genes are matched to them by orthology.

[Reactions]
L-Aspartate => 4-Phospho-L-aspartate. ATP + L-Aspartate <=> ADP + 4-Phospho-L-aspartate (R00480, EC 2.7.2.4). Catalysed by aspartate kinase: Daes_1743.
Sulfate => Adenylyl sulfate. ATP + Sulfate <=> Diphosphate + Adenylyl sulfate (R00529, EC 2.7.7.4). Catalysed by sulfate adenylyltransferase: Daes_3035.
Pyruvate + L-Aspartate 4-semialdehyde => (2S,4S)-4-Hydroxy-2,3,4,5-tetrahydrodipicolinate. L-Aspartate 4-semialdehyde + Pyruvate <=> (2S,4S)-4-Hydroxy-2,3,4,5-tetrahydrodipicolinate + H2O (R10147, EC 4.3.3.7). Catalysed by 4-hydroxy-tetrahydrodipicolinate synthase: Daes_1483.
(2S,4S)-4-Hydroxy-2,3,4,5-tetrahydrodipicolinate => 2,3,4,5-Tetrahydrodipicolinate. 2,3,4,5-Tetrahydrodipicolinate + NAD+ + H2O <=> (2S,4S)-4-Hydroxy-2,3,4,5-tetrahydrodipicolinate + NADH + H+ (R04198, EC 1.17.1.8). Catalysed by 4-hydroxy-tetrahydrodipicolinate reductase: Daes_1806.
(2S,4S)-4-Hydroxy-2,3,4,5-tetrahydrodipicolinate => 2,3,4,5-Tetrahydrodipicolinate. 2,3,4,5-Tetrahydrodipicolinate + NADP+ + H2O <=> (2S,4S)-4-Hydroxy-2,3,4,5-tetrahydrodipicolinate + NADPH + H+ (R04199, EC 1.17.1.8). Catalysed by 4-hydroxy-tetrahydrodipicolinate reductase: Daes_1806.
(S)-4-Hydroxymandelate => 4-Hydroxyphenylglyoxylate. (S)-4-Hydroxymandelate + Oxygen <=> 4-Hydroxyphenylglyoxylate + Hydrogen peroxide (R06633, EC 1.1.3.46). Catalysed by 4-hydroxymandelate oxidase: Daes_2493.

[Other genes on the map]
Daes_1313: aspartate-semialdehyde dehydrogenase [K00133; EC 1.2.1.11]

The pathway described above: Monobactam biosynthesis - Pseudodesulfovibrio aespoeensis
KEGG pathway das00261
Class: Metabolism > Biosynthesis of other secondary metabolites
